Fructose Metabolism (PW438915)

Organism: Paenibacillus lactis 154
Category: Metabolic
Propagated by homology from PW000913

Summary
Fructose metabolism begins with the transport of Beta-D-fructofuranose through a fructose PTS permease, resulting in a Beta-D-fructofuranose 1-phosphate. This compound is phosphorylated by an ATP driven 1-phosphofructokinase resulting in a fructose 1,6-biphosphate. This compound can either react with a fructose bisphosphate aldolase class 1 resulting in D-glyceraldehyde 3-phosphate and a dihydroxyacetone phosphate or through a fructose biphosphate aldolase class 2 resulting in a D-glyceraldehyde 3-phosphate. This compound can then either react in a reversible triosephosphate isomerase resulting in a dihydroxyacetone phosphate or react with a phosphate through a NAD dependent Glyceraldehyde 3-phosphate dehydrogenase resulting in a glyceric acid 1,3-biphosphate. This compound is desphosphorylated by a phosphoglycerate kinase resulting in a 3-phosphoglyceric acid.This compound in turn can either react with a 2,3-bisphosphoglycerate-independent phosphoglycerate mutase or a 2,3-bisphosphoglycerate-independent phosphoglycerate mutase resulting in a 2-phospho-D-glyceric acid. This compound interacts with an enolase resulting in a phosphoenolpyruvic acid and water. Phosphoenolpyruvic acid can react either through a AMP driven phosphoenoylpyruvate synthase or a ADP driven pyruvate kinase protein complex resulting in a pyruvic acid. Pyruvic acid reacts with CoA through a NAD driven pyruvate dehydrogenase complex resulting in a carbon dioxide and a Acetyl-CoA which gets incorporated into the TCA cycle pathway.

Proteins
Glyceraldehyde-3-phosphate dehydrogenase; Phosphoglycerate kinase; Phosphoglycerate mutase; Transcriptional regulator; Pyruvate kinase; Kinase; Triosephosphate isomerase; 2,3-bisphosphoglycerate-independent phosphoglycerate mutase; Phosphoenolpyruvate-protein phosphotransferase; Phosphotransferase

Genes in the diagram
PaelaDRAFT_0227, PaelaDRAFT_2442

Compounds and other labels in the diagram
2-Phospho-D-glyceric acid; 3-Phosphoglyceric acid; Acetyl-CoA; Adenosine diphosphate; Adenosine monophosphate; Adenosine triphosphate; Carbon dioxide; Coenzyme A; D-Glyceraldehyde 3-phosphate; Dihydroxyacetone phosphate; Fructose 1,6-bisphosphate; Glyceric acid 1,3-biphosphate; Hydrogen Ion; Magnesium; NAD; NADH; Phosphate; Phosphoenolpyruvic acid; Protein; Pyruvate; Pyruvic acid; Rhamnose; transcriptional regulator; Water; β-D-fructofuranose; β-D-fructofuranose 1-phosphate

Reactions among these elements
1. Dihydroxyacetone phosphate <=> D-Glyceraldehyde 3-phosphate; enzyme: Triosephosphate isomerase, triosephosphate isomerase
2. D-Glyceraldehyde 3-phosphate + NAD => Glyceric acid 1,3-biphosphate + Phosphate + NADH; enzyme: Glyceraldehyde-3-phosphate dehydrogenase
3. Glyceric acid 1,3-biphosphate + Adenosine diphosphate => Adenosine triphosphate + 3-Phosphoglyceric acid; enzyme: phosphoglycerate kinase
4. 3-Phosphoglyceric acid => 2-Phospho-D-glyceric acid; enzyme: 2,3-bisphosphoglycerate-independent phosphoglycerate mutase, phosphoglycerate mutase
5. Phosphoenolpyruvic acid + Adenosine diphosphate + Hydrogen Ion => Adenosine triphosphate + Pyruvic acid; enzyme: pyruvate kinase, Pyruvate kinase
6. NAD + Coenzyme A + Pyruvic acid => Acetyl-CoA + Carbon dioxide + NADH